Tricarboxylic acid cycle in Legionella erythra

Class: Carbohydrate metabolism. Proteins placed by automatic annotation (unreviewed entries).

Sub-pathway: isocitrate from oxaloacetate
Step 1 of 2: citrate synthase (unknown stereospecificity) (EC 2.3.3.16); citrate (Si)-synthase (EC 2.3.3.1). Genes: gltA (Lery_1787, A0A0W0TMW3)
  oxaloacetate + acetyl-CoA + H2O = citrate + CoA + H(+) [RHEA:16845]
Step 1 of 2: citrate synthase (unknown stereospecificity) (EC 2.3.3.16); citrate (Si)-synthase (EC 2.3.3.1); 2-methylcitrate synthase (EC 2.3.3.5). Genes: prpC (Lery_1105, A0A0W0TQU0)
  oxaloacetate + acetyl-CoA + H2O = citrate + CoA + H(+) [RHEA:16845]
  propanoyl-CoA + oxaloacetate + H2O = (2S,3S)-2-methylcitrate + CoA + H(+) [RHEA:23780]
Step 2 of 2: aconitate hydratase (EC 4.2.1.3); 2-methylisocitrate dehydratase (EC 4.2.1.99). Genes: acnA (Lery_1053, A0A0W0TQX3)
  citrate = D-threo-isocitrate [RHEA:10336]
  (2S,3R)-3-hydroxybutane-1,2,3-tricarboxylate = 2-methyl-cis-aconitate + H2O [RHEA:17941]

Sub-pathway: succinate from succinyl-CoA (ligase route)
Step 1 of 1: succinate--CoA ligase (ADP-forming) (EC 6.2.1.5); succinate--CoA ligase (GDP-forming) (EC 6.2.1.4). Genes: sucC (Lery_2545, A0A0W0TFL5), sucD (Lery_2544, A0A0W0TFM4)
  succinate + ATP + CoA = succinyl-CoA + ADP + phosphate [RHEA:17661]
  GTP + succinate + CoA = succinyl-CoA + GDP + phosphate [RHEA:22120]

Sub-pathway: fumarate from succinate (eukaryal route)
Step 1 of 1: succinate dehydrogenase (EC 1.3.5.1). Genes: sdhA_2 (Lery_2549, A0A0W0TFM9)
  a quinone + succinate = fumarate + a quinol [RHEA:40523]

Sub-pathway: (S)-malate from fumarate
Step 1 of 1: fumarate hydratase (EC 4.2.1.2). Genes: fumC (Lery_2768, A0A0W0TG92)
  (S)-malate = fumarate + H2O [RHEA:12460]

Not placed at a step:
Other members. Genes: sdhD (Lery_2550, A0A0W0TFI9)
